L-threonine biosynthesis in Streptomyces boncukensis

Class: Amino-acid biosynthesis. Proteins placed by automatic annotation (unreviewed entries).

Sub-pathway: L-threonine from L-aspartate
Step 1 of 5: aspartate kinase (EC 2.7.2.4). Genes: G5C65_23295 (A0A6G4X1V3)
  L-aspartate + ATP = 4-phospho-L-aspartate + ADP [RHEA:23776]
Step 2 of 5: aspartate-semialdehyde dehydrogenase (EC 1.2.1.11). Genes: asd (G5C65_07445, A0A6G4WSV2)
  L-aspartate 4-semialdehyde + phosphate + NADP(+) = 4-phospho-L-aspartate + NADPH + H(+) [RHEA:24284]
Step 3 of 5: homoserine dehydrogenase (EC 1.1.1.3). Genes: G5C65_29450 (A0A6G4X4F0)
  L-homoserine + NAD(+) = L-aspartate 4-semialdehyde + NADH + H(+) [RHEA:15757]
  L-homoserine + NADP(+) = L-aspartate 4-semialdehyde + NADPH + H(+) [RHEA:15761]
Step 4 of 5: homoserine kinase (EC 2.7.1.39). Genes: G5C65_29440 (A0A6G4X6N0)
  L-homoserine + ATP = O-phospho-L-homoserine + ADP + H(+) [RHEA:13985]
Step 5 of 5: threonine synthase (EC 4.2.3.1). Genes: G5C65_29445 (A0A6G4X4F8)
  O-phospho-L-homoserine + H2O = L-threonine + phosphate [RHEA:10840]
